A KEGG organism pathway
Organism: Fusobacterium periodonticum (Prokaryotes > Bacteria > Fusobacteriota > Fusobacterium)
The steps and any description are KEGG's general ones. This genome's genes are matched to them by orthology.

Genes:
C4N17_00295: OmpA family protein [K02557]
rpoD (C4N17_05365): RNA polymerase sigma factor RpoD [K03086]
C4N17_05360: RNA polymerase subunit sigma [K03086]
rpoN (C4N17_04630): RNA polymerase sigma-54 factor [K03092]

This pathway is Flagellar assembly - Fusobacterium periodonticum.
KEGG pathway fpei02040
Class: Cellular Processes > Cell motility
